Biotin biosynthesis in Ceratobasidium theobromae

Class: Cofactor biosynthesis. Proteins placed by automatic annotation (unreviewed entries).

Other members. Genes: CTheo_3492 (A0A5N5QP43)
